ecModel_batch_improved (Yeast-Species-GEMs, ec_Komagataella_pastoris_GEM): Propanoate metabolism
Organism: Komagataella phaffii GS115
33 reactions and 21 genes.

1. L-lactaldehyde:NADP+ 1-oxidoreductase (r_0688), EC 1.1.1.-, 1.1.1.21, 1.1.1.265, 1.1.1.283
   H+ + methylglyoxal + NADPH -> (S)-lactaldehyde + NADP(+)  (cytoplasm)
   Genes: PAS_chr3_0449 or PAS_chr4_0336 or PAS_chr3_0744

2. 4-aminobutyrate transaminase (arm) (arm_r_0068)
   2-oxoglutarate + gamma-aminobutyrate -> pmet_r_0068  (cytoplasm)
   Genes: PAS_chr4_0677 or PAS_chr2-1_0107

3. 4-aminobutyrate transaminase (No1) (r_0068No1)
   pmet_r_0068 + 5.8603e-06 prot_C4R8L1 -> L-glutamate + succinic semialdehyde  (cytoplasm)
   Genes: PAS_chr4_0677

4. 4-aminobutyrate transaminase (No2) (r_0068No2)
   pmet_r_0068 + 5.8603e-06 prot_C4QZN6 -> L-glutamate + succinic semialdehyde  (cytoplasm)
   Genes: PAS_chr2-1_0107

5. acetyl-CoA synthetase (arm) (arm_r_0112)
   acetate + ATP + CoA -> pmet_r_0112  (cytoplasm)
   Genes: PAS_chr3_0403 or PAS_chr2-1_0767

6. acetyl-CoA synthetase (No1) (r_0112No1)
   pmet_r_0112 + 2.9551e-08 prot_C4R4G6 -> acetyl-CoA + AMP + diphosphate  (cytoplasm)
   Genes: PAS_chr3_0403

7. acetyl-CoA C-acetyltransferase (r_0103), EC 2.3.1.9
   2 acetyl-CoA -> acetoacetyl-CoA + CoA  (cytoplasm)
   Genes: PAS_chr1-4_0304

8. acetyl-CoA C-acetyltransferase (reversible) (r_0103_REV), EC 2.3.1.9
   acetoacetyl-CoA + CoA -> 2 acetyl-CoA  (cytoplasm)
   Genes: PAS_chr1-4_0304

9. acetyl-CoA carboxylase, reaction (No1) (r_0109No1)
   acetyl-CoA + ATP + bicarbonate + 9.2285e-06 prot_C4QXW1 + 9.2285e-06 prot_C4R4Y1 -> ADP + H+ + malonyl-CoA + phosphate  (cytoplasm)
   Genes: PAS_chr3_0569 and PAS_chr1-4_0249

10. acetyl-CoA synthetase (No2) (r_0112No2)
   pmet_r_0112 + 2.9551e-08 prot_C4R1P7 -> acetyl-CoA + AMP + diphosphate  (cytoplasm)
   Genes: PAS_chr2-1_0767

11. acetyl-CoA synthetase (arm) (arm_r_0113)
   acetate + ATP + CoA -> pmet_r_0113  (mitochondrion)
   Genes: PAS_chr3_0403 or PAS_chr2-1_0767

12. acetyl-CoA synthetase (No1) (r_0113No1)
   2.9551e-08 prot_C4R4G6 [cytoplasm] + pmet_r_0113 [mitochondrion] -> acetyl-CoA [mitochondrion] + AMP [mitochondrion] + diphosphate [mitochondrion]
   Genes: PAS_chr3_0403

13. acetyl-CoA C-acetyltransferase (r_0104), EC 2.3.1.9
   2 acetyl-CoA -> acetoacetyl-CoA + CoA  (mitochondrion)
   Genes: PAS_chr1-4_0304

14. acetyl-CoA C-acetyltransferase (reversible) (r_0104_REV), EC 2.3.1.9
   acetoacetyl-CoA + CoA -> 2 acetyl-CoA  (mitochondrion)
   Genes: PAS_chr1-4_0304

15. acetyl-Coa carboxylase (No1) (r_0108No1)
   acetyl-CoA [mitochondrion] + ATP [mitochondrion] + bicarbonate [mitochondrion] + 9.2285e-06 prot_C4QXW1 [cytoplasm] -> ADP [mitochondrion] + H+ [mitochondrion] + malonyl-CoA [mitochondrion] + phosphate [mitochondrion]
   Genes: PAS_chr1-4_0249

16. acetyl-CoA synthetase (No2) (r_0113No2)
   2.9551e-08 prot_C4R1P7 [cytoplasm] + pmet_r_0113 [mitochondrion] -> acetyl-CoA [mitochondrion] + AMP [mitochondrion] + diphosphate [mitochondrion]
   Genes: PAS_chr2-1_0767

17. acetyl-CoA synthetase nuclear (arm) (arm_r_0114)
   acetate + ATP + CoA -> pmet_r_0114  (nucleus)
   Genes: PAS_chr3_0403 or PAS_chr2-1_0767

18. acetyl-CoA synthetase nuclear (No1) (r_0114No1)
   2.9551e-08 prot_C4R4G6 [cytoplasm] + pmet_r_0114 [nucleus] -> acetyl-CoA [nucleus] + AMP [nucleus] + diphosphate [nucleus]
   Genes: PAS_chr3_0403

19. acetyl-CoA synthetase nuclear (No2) (r_0114No2)
   2.9551e-08 prot_C4R1P7 [cytoplasm] + pmet_r_0114 [nucleus] -> acetyl-CoA [nucleus] + AMP [nucleus] + diphosphate [nucleus]
   Genes: PAS_chr2-1_0767

20. glycine cleavage system (No1) (r_0501No1)
   L-glycine [mitochondrion] + NAD [mitochondrion] + THF [mitochondrion] + 3.0899e-07 prot_C4QZ66 [cytoplasm] + 3.0899e-07 prot_C4QZB1 [cytoplasm] + 3.0899e-07 prot_C4R312 [cytoplasm] -> 5,10-methylenetetrahydrofolate [mitochondrion] + ammonium [mitochondrion] + CO2 [mitochondrion] + NADH [mitochondrion]
   Genes: PAS_FragB_0009 and PAS_chr2-2_0048 and PAS_FragB_0053

21. pyruvate dehydrogenase (No1) (r_0961No1)
   CoA [mitochondrion] + NAD [mitochondrion] + pyruvate [mitochondrion] + 5.7156e-07 prot_C4R312 [cytoplasm] + 5.7156e-07 prot_C4QVY5 [cytoplasm] + 5.7156e-07 prot_C4QXW5 [cytoplasm] + 5.7156e-07 prot_C4QYX8 [cytoplasm] + 5.7156e-07 prot_C4R290 [cytoplasm] -> acetyl-CoA [mitochondrion] + CO2 [mitochondrion] + NADH [mitochondrion]
   Genes: PAS_chr1-4_0593 and PAS_chr2-2_0294 and PAS_chr2-2_0048 and PAS_chr1-4_0254 and PAS_chr1-1_0050

22. tetrahydrofolate aminomethyltransferase (No1) (r_1030No1)
   5,10-methenyl-THF [mitochondrion] + H2O [mitochondrion] + 3.0899e-07 prot_C4QZ66 [cytoplasm] + 3.0899e-07 prot_C4QZB1 [cytoplasm] + 3.0899e-07 prot_C4R312 [cytoplasm] -> 5-formyltetrahydrofolic acid [mitochondrion] + H+ [mitochondrion]
   Genes: PAS_FragB_0009 and PAS_chr2-2_0048 and PAS_FragB_0053

23. glycine-cleavage complex (lipoamide) (No1) (r_0504No1)
   H+ [mitochondrion] + L-glycine [mitochondrion] + lipoamide [mitochondrion] + 4.2801e-07 prot_C4QZ66 [cytoplasm] + 4.2801e-07 prot_C4QZB1 [cytoplasm] + 4.2801e-07 prot_C4R312 [cytoplasm] -> CO2 [mitochondrion] + S(8)-aminomethyldihydrolipoamide [mitochondrion]
   Genes: PAS_FragB_0009 and PAS_chr2-2_0048 and PAS_FragB_0053

24. glycine-cleavage system (lipoamide) (No1) (r_0509No1)
   S(8)-aminomethyldihydrolipoamide [mitochondrion] + THF [mitochondrion] + 3.0899e-07 prot_C4QZ66 [cytoplasm] + 3.0899e-07 prot_C4QZB1 [cytoplasm] + 3.0899e-07 prot_C4R312 [cytoplasm] -> 5,10-methylenetetrahydrofolate [mitochondrion] + ammonium [mitochondrion] + dihydrolipoamide [mitochondrion]
   Genes: PAS_FragB_0009 and PAS_chr2-2_0048 and PAS_FragB_0053

25. glycine-cleavage complex (lipoamide) (No1) (r_0505No1)
   dihydrolipoamide [mitochondrion] + NAD [mitochondrion] + 3.0899e-07 prot_C4R312 [cytoplasm] + 3.0899e-07 prot_C4QV80 [cytoplasm] + 3.0899e-07 prot_C4QZL6 [cytoplasm] -> H+ [mitochondrion] + lipoamide [mitochondrion] + NADH [mitochondrion]
   Genes: PAS_chr1-3_0094 and PAS_chr2-2_0048 and PAS_chr2-1_0089

26. oxoglutarate dehydrogenase (lipoamide) (No1) (r_0832No1)
   2-oxoglutarate [mitochondrion] + H+ [mitochondrion] + lipoamide [mitochondrion] + 4.2801e-07 prot_C4R312 [cytoplasm] + 4.2801e-07 prot_C4QV80 [cytoplasm] + 4.2801e-07 prot_C4QZL6 [cytoplasm] -> CO2 [mitochondrion] + S(8)-succinyldihydrolipoamide [mitochondrion]
   Genes: PAS_chr1-3_0094 and PAS_chr2-2_0048 and PAS_chr2-1_0089

27. oxoglutarate dehydrogenase (dihydrolipoamide S-succinyltransferase) (No1) (r_0831No1)
   CoA [mitochondrion] + S(8)-succinyldihydrolipoamide [mitochondrion] + 3.0899e-07 prot_C4R312 [cytoplasm] + 3.0899e-07 prot_C4QV80 [cytoplasm] + 3.0899e-07 prot_C4QZL6 [cytoplasm] -> dihydrolipoamide [mitochondrion] + succinyl-CoA [mitochondrion]
   Genes: PAS_chr1-3_0094 and PAS_chr2-2_0048 and PAS_chr2-1_0089

28. succinate-CoA ligase (ADP-forming) (No1) (r_1022No1)
   ADP [mitochondrion] + phosphate [mitochondrion] + succinyl-CoA [mitochondrion] + 1.382e-06 prot_C4R1X8 [cytoplasm] + 1.382e-06 prot_C4R5P6 [cytoplasm] -> ATP [mitochondrion] + CoA [mitochondrion] + succinate [mitochondrion]
   Genes: PAS_chr2-2_0407 and PAS_chr3_0831

29. glycine-cleavage complex (lipoylprotein) (No1) (r_0506No1)
   H+ [mitochondrion] + L-glycine [mitochondrion] + lipoylprotein [mitochondrion] + 3.0899e-07 prot_C4QZ66 [cytoplasm] + 3.0899e-07 prot_C4QZB1 [cytoplasm] + 3.0899e-07 prot_C4R312 [cytoplasm] -> CO2 [mitochondrion] + S(8)-aminomethyldihydrolipoylprotein [mitochondrion]
   Genes: PAS_FragB_0009 and PAS_chr2-2_0048 and PAS_FragB_0053

30. glycine-cleavage complex (lipoylprotein) (No1) (r_0507No1)
   S(8)-aminomethyldihydrolipoylprotein [mitochondrion] + THF [mitochondrion] + 3.0899e-07 prot_C4QZ66 [cytoplasm] + 3.0899e-07 prot_C4QZB1 [cytoplasm] + 3.0899e-07 prot_C4R312 [cytoplasm] -> 5,10-methylenetetrahydrofolate [mitochondrion] + ammonium [mitochondrion] + dihydrolipoylprotein [mitochondrion]
   Genes: PAS_FragB_0009 and PAS_chr2-2_0048 and PAS_FragB_0053

31. glycine-cleavage complex (lipoylprotein) (No1) (r_0508No1)
   dihydrolipoylprotein [mitochondrion] + NAD [mitochondrion] + 3.0899e-07 prot_C4QZ66 [cytoplasm] + 3.0899e-07 prot_C4QZB1 [cytoplasm] + 3.0899e-07 prot_C4R312 [cytoplasm] -> H+ [mitochondrion] + lipoylprotein [mitochondrion] + NADH [mitochondrion]
   Genes: PAS_FragB_0009 and PAS_chr2-2_0048 and PAS_FragB_0053

32. itaconate-CoA ligase (ADP-forming) (No1) (r_0668No1)
   ATP [mitochondrion] + CoA [mitochondrion] + itaconate [mitochondrion] + 4.7241e-06 prot_C4R1X8 [cytoplasm] + 4.7241e-06 prot_C4R5P6 [cytoplasm] -> ADP [mitochondrion] + itaconyl-CoA [mitochondrion] + phosphate [mitochondrion]
   Genes: PAS_chr2-2_0407 and PAS_chr3_0831

33. itaconate-CoA ligase (ADP-forming) (reversible) (No1) (r_0668_REVNo1)
   ADP [mitochondrion] + itaconyl-CoA [mitochondrion] + phosphate [mitochondrion] + 1.2626e-05 prot_C4R1X8 [cytoplasm] + 1.2626e-05 prot_C4R5P6 [cytoplasm] -> ATP [mitochondrion] + CoA [mitochondrion] + itaconate [mitochondrion]
   Genes: PAS_chr2-2_0407 and PAS_chr3_0831

Genes: PAS_chr1-4_0304, PAS_chr3_0449, PAS_chr4_0336, PAS_chr3_0744, PAS_chr4_0677, PAS_chr2-1_0107, PAS_chr1-4_0249, PAS_chr3_0569, PAS_chr3_0403, PAS_chr2-1_0767, PAS_FragB_0009, PAS_chr2-2_0048, PAS_FragB_0053, PAS_chr1-3_0094, PAS_chr2-1_0089, PAS_chr2-2_0407, PAS_chr3_0831, PAS_chr1-4_0593, PAS_chr2-2_0294, PAS_chr1-4_0254, PAS_chr1-1_0050